# Pasteurella multocida NCTC8282

Carbohydrate-active enzymes of this genome, by CAZy family (locus or protein name [GenBank protein]).
Taxonomy ID: 747
Lineage: cellular organisms; Bacteria; Pseudomonadati; Pseudomonadota; Gammaproteobacteria; Pasteurellales; Pasteurellaceae; Pasteurella
Glycoside Hydrolases (GH) in 15 proteins; GlycosylTransferases (GT) in 41 proteins; Carbohydrate Esterases (CE) in 2 proteins; Carbohydrate-Binding Modules (CBM) in 5 proteins

GH3 (1): NCTC8282_01327 (NagZ) [VEI58173.1]
GH13 (2): NCTC8282_01927 (Trec_2) [VEI58713.1]; NCTC8282_01516 (Trec_1) [VEI58311.1]
GH23 (3): NCTC8282_00253 (SlT) [VEI57144.1]; NCTC8282_01353 (MltF) [VEI58199.1]; NCTC8282_01731 (MltC) [VEI58522.1]
GH24 (1): NCTC8282_00820 [VEI57685.1]
GH32 (1): NCTC8282_02159 (ScrB) [VEI58932.1]
GH77 (2): NCTC8282_01877 (Malq_2) [VEI58663.1]; NCTC8282_00858 (Malq_1) [VEI57722.1]
GH102 (1): NCTC8282_01429 (MltA) [VEI58228.1]
GH103 (1): NCTC8282_00749 (MltB) [VEI57619.1]
GHnc (1): NCTC8282_01613 (YceG) [VEI58407.1]
GT1 (1): NCTC8282_00340 [VEI57227.1]
GT2 (7): NCTC8282_00018 (HyaD) [VEI56962.1]; NCTC8282_00748 (PimF) [VEI57618.1]; NCTC8282_00747 [VEI57617.1]; NCTC8282_00666 (ArnC) [VEI57538.1]; NCTC8282_01604 (SunS) [VEI58398.1]; NCTC8282_01694 [VEI58488.1]; NCTC8282_02017 (KfoC) [VEI58794.1]
GT4 (6): NCTC8282_00323 [VEI57214.1]; NCTC8282_00342 (PimB) [VEI57229.1]; NCTC8282_00327 [VEI57218.1]; NCTC8282_00020 (TagE) [VEI56964.1]; NCTC8282_00341 [VEI57228.1]; NCTC8282_00328 (RfaG) [VEI57219.1]
GT5 (1): NCTC8282_00862 (GlgA) [VEI57726.1]
GT8 (2): NCTC8282_01744 (Gspa_2) [VEI58535.1]; NCTC8282_00019 (Gspa_1) (fragment) [VEI56963.1]
GT9 (5): NCTC8282_02155 (RfaF) [VEI58928.1]; NCTC8282_02154 (RfaC) [VEI58927.1]; NCTC8282_00014 [VEI56958.1]; NCTC8282_01750 (RfaQ) [VEI58541.1]; NCTC8282_01600 (OpsX) [VEI58394.1]
GT19 (1): NCTC8282_01542 (LpxB) [VEI58337.1]
GT25 (3): NCTC8282_00745 [VEI57615.1]; NCTC8282_00015 (LosA) [VEI56959.1]; NCTC8282_00017 (Lex1) [VEI56961.1]
GT28 (1): NCTC8282_00299 (MurG) [VEI57190.1]
GT30 (1): NCTC8282_01603 (WaaA) [VEI58397.1]
GT32 (1): NCTC8282_01363 [VEI58204.1]
GT35 (2): NCTC8282_01878 (Glgp_2) [VEI58664.1]; NCTC8282_00863 (Glgp_1) [VEI57727.1]
GT41 (1): NCTC8282_01886 [VEI58672.1]
GT51 (4): NCTC8282_02260 (MrcA) [VEI59023.1]; NCTC8282_00898 (PbpC) [VEI57761.1]; NCTC8282_00251 (MtgA) [VEI57142.1]; NCTC8282_01145 (MrcB) [VEI57996.1]
GT52 (1): NCTC8282_00744 (LsT) [VEI57614.1]
GT80 (1): NCTC8282_00439 [VEI57324.1]
GT119 (2): NCTC8282_00129 (RodA) [VEI57026.1]; NCTC8282_00298 (FtsW) [VEI57189.1]
GT129 (1): NCTC8282_00746 [VEI57616.1]
CE9 (1): NCTC8282_01155 (NagA) [VEI58006.1]
CE11 (1): NCTC8282_00305 (LpxC) [VEI57196.1]
CBM48+GH13 (2): NCTC8282_00860 (GlgX) [VEI57724.1]; NCTC8282_00859 (GlgB) [VEI57723.1]
CBM50 (1): NCTC8282_01473 (YgaU) [VEI58268.1]
CBM50+CBM50 (2): NCTC8282_01843 (Lppb_1) [VEI58629.1]; NCTC8282_01115 (AmiB) [VEI57974.1]